# Acarbose and validamycin biosynthesis - Persicobacter psychrovividus
KEGG pathway ppsv00525
Organism: Persicobacter psychrovividus (Prokaryotes > Bacteria > Bacteroidota > Persicobacter)
The steps and any description are KEGG's general ones. This genome's genes are matched to them by orthology.
Class: Metabolism > Biosynthesis of other secondary metabolites

[Reactions]
- D-Glucose 1-phosphate => dTDP-glucose. dTTP + D-Glucose 1-phosphate <=> Diphosphate + dTDP-glucose (R02328, EC 2.7.7.24). Catalysed by glucose-1-phosphate thymidylyltransferase: PEPS_02450, rfbA_1 (PEPS_03160), rfbA_2 (PEPS_22980).
- dTDP-glucose => dTDP-4-oxo-6-deoxy-D-glucose. dTDP-glucose <=> dTDP-4-oxo-6-deoxy-D-glucose + H2O (R06513, EC 4.2.1.46). Catalysed by dTDP-glucose 4,6-dehydratase: PEPS_03140, rfbB_1 (PEPS_03150), rmlB (PEPS_22950).
